L-valine degradation in Idiomarina xiamenensis 10-D-4

Class: Amino-acid degradation. Proteins placed by automatic annotation (unreviewed entries).

Member: 3-hydroxyisobutyrate dehydrogenase (EC 1.1.1.31). Genes: A10D4_04675 (K2KDR8)
  3-hydroxy-2-methylpropanoate + NAD(+) = 2-methyl-3-oxopropanoate + NADH + H(+) [RHEA:17681]
